Nitrogen metabolism - Shouchella hunanensis
KEGG pathway shua00910
Organism: Shouchella hunanensis (Prokaryotes > Bacteria > Bacilli > Shouchella)
Genes are placed on KEGG's reference pathway by orthology. The organism may not use every step.
Class: Metabolism > Energy metabolism

The biological process of the nitrogen cycle is a complex interplay among different microorganisms catalyzing different reactions, where nitrogen is found in various oxidation states ranging from +5 in nitrate to -3 in ammonia. The core nitrogen cycle involves four reduction pathways and two oxidation pathways. Nitrogen fixation is the process of reducing atmospheric molecular nitrogen to ammonia, a biologically useful reduced form incorporated into amino acids and other vital compounds. The ability of fixing atmospheric nitrogen by the nitrogenase enzyme complex is present in restricted prokaryotes (diazotrophs). The other reduction pathways are assimilatory nitrate reduction and dissimilatory nitrate reduction both for conversion to ammonia, and denitrification. Denitrification is a respiration in which nitrate or nitrite is reduced as a terminal electron acceptor under low oxygen or anoxic conditions, producing gaseous nitrogen compounds (N2, NO and N2O) to the atmosphere. The two oxidation pathways are nitrification and anaerobic ammonium oxidation (anammox). Nitrification is the oxidation of ammonia (NH3) with oxygen into nitrite followed by the oxidation of nitrite into nitrate. The first step is performed by ammonia-oxidizing microorganisms (e.g., Nitrosomonas and Nitrosococcus) and the second step by nitrite-oxidizing microorganisms (e.g., Nitrobacter). Anammox is a biochemical process of oxidizing ammonium (NH4+) into dinitrogen gas (N2) using nitrite as an electron acceptor. It occurs in the anammoxosome, a membrane bound compartment inside the cytoplasm, of anammox bacteria (e.g., Planctomycetes).

Reactions:
Ammonia => L-Glutamine. ATP + L-Glutamate + Ammonia <=> ADP + Orthophosphate + L-Glutamine (R00253, EC 6.3.1.2). Catalysed by glutamine synthetase: glnA (PQ477_06605), glnA (PQ477_19705).
L-Glutamate <=> Ammonia. L-Glutamate + NAD+ + H2O <=> 2-Oxoglutarate + Ammonia + NADH + H+ (R00243, EC 1.4.1.2, 1.4.1.3). Catalysed by glutamate dehydrogenase: PQ477_19170; glutamate dehydrogenase (NAD(P)+): PQ477_11170.
L-Glutamate <=> Ammonia. L-Glutamate + NADP+ + H2O <=> 2-Oxoglutarate + Ammonia + NADPH + H+ (R00248, EC 1.4.1.13, 1.4.1.3, 1.4.1.4). Catalysed by glutamate dehydrogenase (NAD(P)+): PQ477_11170; glutamate dehydrogenase (NADP+): gdhA (PQ477_12515); glutamate synthase (NADPH) large chain: gltB (PQ477_18710); glutamate synthase (NADPH) small chain: PQ477_18705.
L-Glutamine => L-Glutamate. 2 L-Glutamate + NADP+ <=> L-Glutamine + 2-Oxoglutarate + NADPH + H+ (R00114, EC 1.4.1.13). Catalysed by glutamate synthase (NADPH) large chain: gltB; glutamate synthase (NADPH) small chain: PQ477_18705.
CO2 => HCO3-. HCO3- + H+ <=> CO2 + H2O (R10092, EC 4.2.1.1). Catalysed by carbonic anhydrase: PQ477_02000; carbonic anhydrase: PQ477_17945; carbonic anhydrase: PQ477_02015.
